Pathway: Alanine, aspartate and glutamate metabolism - Thiopseudomonas alkaliphila
KEGG pathway pbb00250
Organism: Thiopseudomonas alkaliphila (Prokaryotes > Bacteria > other Gammaproteobacteria > Thiopseudomonas)
Projected from a reference pathway through KEGG orthologs, so not all of it need apply to this organism.
Class: Metabolism > Amino acid metabolism

## Reactions
* Succinate semialdehyde => Succinate. Succinate semialdehyde + NAD+ + H2O <=> Succinate + NADH + H+ (R00713, EC 1.2.1.16). Catalysed by succinate-semialdehyde dehydrogenase / glutarate-semialdehyde dehydrogenase: gabD (AKN87_09760).
* Succinate semialdehyde => Succinate. Succinate semialdehyde + NADP+ + H2O <=> Succinate + NADPH + H+ (R00714, EC 1.2.1.16, 1.2.1.79). Catalysed by succinate-semialdehyde dehydrogenase / glutarate-semialdehyde dehydrogenase: gabD.
* L-Glutamate <=> Ammonia + 2-Oxoglutarate. L-Glutamate + NAD+ + H2O <=> 2-Oxoglutarate + Ammonia + NADH + H+ (R00243, EC 1.4.1.3). Catalysed by glutamate dehydrogenase (NAD(P)+): AKN87_06425.
* L-Glutamate <=> Ammonia + 2-Oxoglutarate. L-Glutamate + NADP+ + H2O <=> 2-Oxoglutarate + Ammonia + NADPH + H+ (R00248, EC 1.4.1.3, 1.4.1.4). Catalysed by glutamate dehydrogenase (NAD(P)+): AKN87_06425; glutamate dehydrogenase (NADP+): AKN87_06095.
* L-Glutamate => L-Glutamine. ATP + L-Glutamate + Ammonia <=> ADP + Orthophosphate + L-Glutamine (R00253, EC 6.3.1.2). Catalysed by glutamine synthetase: glnA (AKN87_06890).
* L-Glutamine => Ammonia + L-Glutamate. L-Glutamine + H2O <=> L-Glutamate + Ammonia (R00256, EC 6.3.5.5). Catalysed by carbamoyl-phosphate synthase large subunit: carB (AKN87_11565); carbamoyl-phosphate synthase small subunit: AKN87_11555.
* L-Glutamine => Carbamoyl phosphate. 2 ATP + L-Glutamine + HCO3- + H2O <=> 2 ADP + Orthophosphate + L-Glutamate + Carbamoyl phosphate (R00575, EC 6.3.5.5). Catalysed by carbamoyl-phosphate synthase large subunit: carB; carbamoyl-phosphate synthase small subunit: AKN87_11555.
* 2-Oxoglutaramate => 2-Oxoglutarate. 2-Oxoglutaramate + H2O <=> 2-Oxoglutarate + Ammonia (R00269, EC 3.5.1.3). Catalysed by omega-amidase: AKN87_11685.
* L-Glutamine => D-Glucosamine 6-phosphate. L-Glutamine + D-Fructose 6-phosphate <=> L-Glutamate + D-Glucosamine 6-phosphate (R00768, EC 2.6.1.16). Catalysed by glutamine---fructose-6-phosphate transaminase (isomerizing): AKN87_08580.
* L-Glutamine => 5-Phosphoribosylamine. 5-Phosphoribosylamine + Diphosphate + L-Glutamate <=> L-Glutamine + 5-Phospho-alpha-D-ribose 1-diphosphate + H2O (R01072, EC 2.4.2.14). Catalysed by amidophosphoribosyltransferase: AKN87_00015.
* (S)-1-Pyrroline-5-carboxylate <=> L-Glutamate. (S)-1-Pyrroline-5-carboxylate + NAD+ + 2 H2O <=> L-Glutamate + NADH + H+ (R00707, EC 1.2.1.88). Catalysed by RHH-type transcriptional regulator, proline utilization regulon repressor / proline dehydrogenase / delta 1-pyrroline-5-carboxylate dehydrogenase: AKN87_11280.
* (S)-1-Pyrroline-5-carboxylate <=> L-Glutamate. (S)-1-Pyrroline-5-carboxylate + NADP+ + 2 H2O <=> L-Glutamate + NADPH + H+ (R00708, EC 1.2.1.88). Catalysed by RHH-type transcriptional regulator, proline utilization regulon repressor / proline dehydrogenase / delta 1-pyrroline-5-carboxylate dehydrogenase: AKN87_11280.
* L-Alanine <=> Pyruvate. L-Alanine + 2-Oxoglutarate <=> Pyruvate + L-Glutamate (R00258, EC 2.6.1.2). Catalysed by alanine-synthesizing transaminase: AKN87_00650.
* 2-Oxosuccinamate => Oxaloacetate. 2-Oxosuccinamate + H2O <=> Oxaloacetate + Ammonia (R00348, EC 3.5.1.3). Catalysed by omega-amidase: AKN87_11685.
* L-Aspartate => Oxaloacetate. L-Aspartate + H2O + Oxygen <=> Oxaloacetate + Ammonia + Hydrogen peroxide (R00357, EC 1.4.3.16). Catalysed by L-aspartate oxidase: AKN87_02540.
* L-Asparagine => L-Aspartate. L-Asparagine + H2O <=> L-Aspartate + Ammonia (R00485, EC 3.5.1.1). Catalysed by L-asparaginase: AKN87_08500, AKN87_04430.
* L-Aspartate => Fumarate. L-Aspartate <=> Fumarate + Ammonia (R00490, EC 4.3.1.1). Catalysed by aspartate ammonia-lyase: aspA (AKN87_10275).
* L-Aspartate => N6-(1,2-Dicarboxyethyl)-AMP. GTP + IMP + L-Aspartate <=> GDP + Orthophosphate + N6-(1,2-Dicarboxyethyl)-AMP (R01135, EC 6.3.4.4). Catalysed by adenylosuccinate synthase: AKN87_06210.
* N6-(1,2-Dicarboxyethyl)-AMP => Fumarate. N6-(1,2-Dicarboxyethyl)-AMP <=> Fumarate + AMP (R01083, EC 4.3.2.2). Catalysed by adenylosuccinate lyase: AKN87_05245.
* L-Aspartate => N-Carbamoyl-L-aspartate. Carbamoyl phosphate + L-Aspartate <=> Orthophosphate + N-Carbamoyl-L-aspartate (R01397, EC 2.1.3.2). Catalysed by aspartate carbamoyltransferase catalytic subunit: pyrB (AKN87_09435).
* L-Aspartate => N-(L-Arginino)succinate. ATP + L-Citrulline + L-Aspartate <=> AMP + Diphosphate + N-(L-Arginino)succinate (R01954, EC 6.3.4.5). Catalysed by argininosuccinate synthase: AKN87_02225.
* N-(L-Arginino)succinate => Fumarate. N-(L-Arginino)succinate <=> Fumarate + L-Arginine (R01086, EC 4.3.2.1). Catalysed by argininosuccinate lyase: AKN87_00840.
